A KEGG organism pathway
Organism: Amycolatopsis coloradensis (Prokaryotes > Bacteria > Actinomycetota > Amycolatopsis)
Derived from the reference map by orthology, which does not show that the pathway is active here.
Only part of this genome's gene assignments is listed here.

Reactions:
- 1-Phosphatidyl-D-myo-inositol => Inositol 1-phosphate. 1-Phosphatidyl-D-myo-inositol + H2O <=> Inositol 1-phosphate + 1,2-Diacyl-sn-glycerol (R03332, EC 3.1.4.3). Catalysed by phospholipase C: LCL61_29220, LCL61_31850.
- 2,4,6/3,5-Pentahydroxycyclohexanone <=> 3D-3,5/4-Trihydroxycyclohexane-1,2-dione. 2,4,6/3,5-Pentahydroxycyclohexanone <=> 3D-3,5/4-Trihydroxycyclohexane-1,2-dione + H2O (R02782, EC 4.2.1.44). Catalysed by inosose dehydratase: LCL61_14340.
- 2-Deoxy-5-keto-D-gluconic acid => 2-Deoxy-5-keto-D-gluconic acid 6-phosphate. 2-Deoxy-5-keto-D-gluconic acid + ATP <=> 2-Deoxy-5-keto-D-gluconic acid 6-phosphate + ADP (R05661, EC 2.7.1.92). Catalysed by 5-dehydro-2-deoxygluconokinase: iolC (LCL61_14320).
- 3-Oxopropanoate => Acetyl-CoA. 3-Oxopropanoate + CoA + NAD+ <=> Acetyl-CoA + CO2 + NADH + H+ (R00705, EC 1.2.1.18, 1.2.1.27). Catalysed by malonate-semialdehyde dehydrogenase (acetylating) / methylmalonate-semialdehyde dehydrogenase: LCL61_19995.
- 3-Oxopropanoate => Acetyl-CoA. 3-Oxopropanoate + CoA + NADP+ <=> Acetyl-CoA + CO2 + NADPH + H+ (R00706, EC 1.2.1.18). Catalysed by malonate-semialdehyde dehydrogenase (acetylating) / methylmalonate-semialdehyde dehydrogenase: LCL61_19995.
- Glycerone phosphate => D-Glyceraldehyde 3-phosphate. D-Glyceraldehyde 3-phosphate <=> Glycerone phosphate (R01015, EC 5.3.1.1). Catalysed by triosephosphate isomerase (TIM): tpiA (LCL61_31405).

This pathway is Inositol phosphate metabolism - Amycolatopsis coloradensis.
KEGG pathway acor00562
Class: Metabolism > Carbohydrate metabolism
